# Multi-process regulation > SnRK1-kinase regulatory system > SnRK1 protein kinase complex > regulatory subunit gamma

Organism: Citrus clementina
Source: MapMan bin assignment (PLAZA 5.0)

Genes assigned to this bin (2):
- LOC18045161 (SNF1-related protein kinase regulatory subunit gamma-1-like)
- LOC18045936 (SNF1-related protein kinase regulatory subunit gamma-1)

Identifier: 27.3.1.3
Parent bin: Multi-process regulation > SnRK1-kinase regulatory system > SnRK1 protein kinase complex
